Pathway: Cobalamin transport and metabolism - Lytechinus variegatus (green sea urchin)
KEGG pathway lvg04980
Organism: Lytechinus variegatus (green sea urchin) (Eukaryotes > Animals > other Deuterostomes > Echinoderms)
Genes are placed on KEGG's reference pathway by orthology. The organism may not use every step.
Class: Organismal Systems > Digestive system

## Interactions and regulation (reference wiring, genes placed by orthology)
  121421587 [ZNF143_76]/121421624 [ZNF143_76] binds 121411311 [HCFC1].
  121411311 [HCFC1] induces expression of mmachc.
  mmab activates Cob(II)alamin by binding.
  Cobamide coenzyme activates mmut.
  Cobamide coenzyme binds 121406079 [MMAA].
  121406079 [MMAA] binds mmut.
  Hydroxocobalamin/Cyanocobalamin/Methylcobalamin activates mmachc by binding.
  Cob(II)alamin binds 121426493 [MMADHC]/121426818 [MMADHC].
  Cob(II)alamin activates 121426493 [MMADHC]/121426818 [MMADHC] by binding.
  121426493 [MMADHC]/121426818 [MMADHC] changes state to Cob(II)alamin.
  [Methionine synthase]-cob(II)alamin activates 121410757 [MTRR] by binding.

## Genes
  lmbrd1 (121430865): probable lysosomal cobalamin transporter [K14617]
  abcd4 (121416342): lysosomal cobalamin transporter ABCD4-like [K05678; EC 7.6.2.8]
  mmachc (121423569): cyanocobalamin reductase / alkylcobalamin dealkylase-like [K14618; EC 1.16.1.6, 2.5.1.151]
  121426493: cobalamin trafficking protein CblD-like [K26006]
  121426818: cobalamin trafficking protein CblD-like isoform X1 [K26006]
  mmab (121408536): corrinoid adenosyltransferase-like [K00798; EC 2.5.1.17]
  121406079: methylmalonic aciduria type A homolog, mitochondrial-like [K07588; EC 3.6.5.-]
  mmut (121426159): methylmalonyl-CoA mutase, mitochondrial-like [K01847; EC 5.4.99.2]
  121410757: methionine synthase reductase-like isoform X1 [K00597; EC 1.16.1.8]
  121418244: methionine synthase-like [K00548; EC 2.1.1.13]
  121421587: zinc finger protein 143-like [K20828]
  121421624: zinc finger protein 143-like [K20828]
  121411311: host cell factor 1-like [K14966]
  121423659: peroxiredoxin-1-like [K13279; EC 1.11.1.24]
